Regulon: Sopen03g025700 targets
Species: Solanum pennellii
Database: PlantRegMap
Method: promoter scan with the factor's binding motif, no further support

Genes with the motif in their promoter (636):
Sopen08g007070, Sopen11g006460, Sopen08g021450, Sopen04g024740, Sopen03g017880, Sopen03g023490, Sopen06g009720, Sopen04g025670, Sopen07g031930, Sopen00g005020, Sopen11g021680, Sopen05g028770, Sopen03g002740, Sopen06g007190, Sopen06g035600, Sopen08g011390, Sopen07g011760, Sopen07g020290, Sopen06g019840, Sopen12g034590, Sopen05g012750, Sopen08g029350, Sopen09g016880, Sopen02g020460, Sopen08g017600,
Sopen07g011410, Sopen03g001920, Sopen10g017400, Sopen07g030630, Sopen03g038800, Sopen08g027890, Sopen01g012300, Sopen04g010720, Sopen04g014090, Sopen08g028880, Sopen03g025110, Sopen10g032390, Sopen09g019390, Sopen04g023750, Sopen04g028960, Sopen10g022530, Sopen06g010360, Sopen01g053300, Sopen03g008290, Sopen05g017270, Sopen11g014660, Sopen04g013260, Sopen06g029590, Sopen03g007170, Sopen06g018250,
Sopen01g003510, Sopen02g004230, Sopen02g032720, Sopen09g033640, Sopen00g012050, Sopen11g019280, Sopen02g019380, Sopen05g022950, Sopen01g049140, Sopen02g019250, Sopen12g006720, Sopen10g013140, Sopen06g033930, Sopen06g020060, Sopen10g024450, Sopen10g003930, Sopen12g015380, Sopen02g005470, Sopen01g012560, Sopen07g029360, Sopen01g043910, Sopen11g002540, Sopen02g003980, Sopen03g015010, Sopen06g010840,
Sopen07g003950, Sopen05g030380, Sopen06g022120, Sopen05g028230, Sopen03g014230, Sopen10g013380, Sopen00g006170, Sopen02g035250, Sopen02g009920, Sopen10g018620, Sopen12g012910, Sopen03g038130, Sopen05g024620, Sopen07g003280, Sopen02g035400, Sopen08g014460, Sopen09g014190, Sopen01g022090, Sopen12g015690, Sopen04g009270, Sopen07g012230, Sopen02g012210, Sopen08g013690, Sopen09g031170, Sopen11g018480,
Sopen06g031700, Sopen07g024220, Sopen11g016560, Sopen09g015900, Sopen09g012790, Sopen05g028280, Sopen03g001140, Sopen01g025890, Sopen11g016050, Sopen05g020720, Sopen01g030270, Sopen12g005580, Sopen03g014030, Sopen12g012380, Sopen03g011210, Sopen03g012620, Sopen03g036390, Sopen05g019990, Sopen09g008990, Sopen08g007790, Sopen04g020200, Sopen02g001420, Sopen11g023340, Sopen09g019150, Sopen08g002520,
Sopen03g028380, Sopen03g038490, Sopen08g017160, Sopen01g024400, Sopen11g009800, Sopen02g014970, Sopen02g004490, Sopen02g024060, Sopen02g036320, Sopen12g001760, Sopen09g026320, Sopen11g012670, Sopen10g021650, Sopen10g028140, Sopen00g003030, Sopen01g021900, Sopen09g022690, Sopen06g028090, Sopen01g025860, Sopen06g012640, Sopen04g009100, Sopen06g011020, Sopen01g028880, Sopen02g025470, Sopen01g023520,
Sopen05g011400, Sopen10g022090, Sopen05g008990, Sopen06g004970, Sopen12g018940, Sopen12g010680, Sopen07g024690, Sopen01g007950, Sopen08g004640, Sopen04g033220, Sopen01g011390, Sopen03g012170, Sopen02g007550, Sopen09g021550, Sopen11g025420, Sopen06g027550, Sopen08g011730, Sopen05g012670, Sopen06g031710, Sopen01g030140, Sopen09g011600, Sopen06g030730, Sopen07g003250, Sopen09g022320, Sopen02g021150,
Sopen07g008650, Sopen08g005880, Sopen10g028420, Sopen04g021280, Sopen02g010280, Sopen04g014670, Sopen01g003020, Sopen07g027350, Sopen05g025370, Sopen05g022580, Sopen01g019150, Sopen09g030110, Sopen09g027090, Sopen12g025790, Sopen01g042510, Sopen08g014090, Sopen02g024490, Sopen01g036850, Sopen02g002150, Sopen06g022550, Sopen07g007310, Sopen03g014660, Sopen07g016070, Sopen05g017560, Sopen12g030990,
Sopen05g033130, Sopen03g026530, Sopen09g020590, Sopen07g008160, Sopen05g025470, Sopen07g019220, Sopen01g017170, Sopen05g028370, Sopen12g033530, Sopen04g035150, Sopen06g007640, Sopen07g024320, Sopen07g009470, Sopen03g021450, Sopen06g023580, Sopen03g007550, Sopen06g002340, Sopen09g002560, Sopen11g022370, Sopen12g016250, Sopen06g008180, Sopen09g001780, Sopen03g016630, Sopen03g020590, Sopen01g047160,
Sopen12g014740, Sopen01g026620, Sopen10g010210, Sopen07g012080, Sopen05g015130, Sopen03g027140, Sopen04g028460, Sopen06g022210, Sopen01g031740, Sopen04g016470, Sopen02g035870, Sopen01g047810, Sopen09g018330, Sopen01g051910, Sopen11g030520, Sopen05g021440, Sopen01g003130, Sopen11g023880, Sopen05g003350, Sopen05g020580, Sopen09g017100, Sopen07g017690, Sopen03g004640, Sopen11g007930, Sopen05g031500,
Sopen05g012740, Sopen01g024730, Sopen08g031030, Sopen12g022640, Sopen12g004580, Sopen05g010370, Sopen07g017800, Sopen01g032570, Sopen05g031950, Sopen01g026540, Sopen09g027390, Sopen07g017590, Sopen11g030220, Sopen08g025650, Sopen05g016390, Sopen07g012920, Sopen05g034490, Sopen04g036500, Sopen01g022560, Sopen11g021430, Sopen01g016560, Sopen02g026190, Sopen09g014620, Sopen07g018340, Sopen04g007860,
Sopen08g018260, Sopen01g010100, Sopen08g010880, Sopen02g001290, Sopen08g005150, Sopen12g018660, Sopen06g026580, Sopen04g013000, Sopen07g018850, Sopen06g009000, Sopen03g041540, Sopen08g001030, Sopen11g017840, Sopen11g011730, Sopen09g030180, Sopen02g022410, Sopen10g026000, Sopen11g005550, Sopen10g032850, Sopen04g032150, Sopen02g009750, Sopen05g016860, Sopen08g029520, Sopen01g024320, Sopen04g036170,
Sopen10g028740, Sopen10g009600, Sopen09g008350, Sopen03g017950, Sopen07g015400, Sopen07g006350, Sopen08g030710, Sopen08g007690, Sopen02g036530, Sopen06g031140, Sopen06g031010, Sopen10g012950, Sopen02g018410, Sopen02g011350, Sopen11g019700, Sopen09g032740, Sopen04g017470, Sopen10g023820, Sopen01g012870, Sopen05g017460, Sopen12g010750, Sopen06g014990, Sopen06g008120, Sopen05g020700, Sopen08g022170,
Sopen04g028550, Sopen03g031200, Sopen05g001670, Sopen02g012500, Sopen03g032990, Sopen11g022910, Sopen09g015800, Sopen10g023590, Sopen01g028110, Sopen09g020340, Sopen03g004220, Sopen08g026760, Sopen01g043950, Sopen01g011060, Sopen08g016490, Sopen05g019070, Sopen04g016310, Sopen00g004620, Sopen10g017540, Sopen09g014420, Sopen07g029690, Sopen06g019560, Sopen08g029000, Sopen00g003390, Sopen03g039460,
Sopen07g027300, Sopen01g027570, Sopen04g012580, Sopen03g014210, Sopen09g018930, Sopen02g007510, Sopen08g026300, Sopen09g010910, Sopen02g004100, Sopen03g017800, Sopen09g024460, Sopen12g033510, Sopen06g020460, Sopen09g015450, Sopen01g039090, Sopen10g030670, Sopen02g029560, Sopen06g005130, Sopen12g003630, Sopen06g007490, Sopen01g031670, Sopen08g024470, Sopen01g021350, Sopen10g026720, Sopen06g002210,
Sopen01g028270, Sopen09g036390, Sopen01g012070, Sopen07g008170, Sopen03g022190, Sopen01g034410, Sopen11g016800, Sopen07g025740, Sopen08g022780, Sopen04g027320, Sopen12g012290, Sopen04g021800, Sopen07g029040, Sopen06g014300, Sopen03g016330, Sopen10g020400, Sopen10g035870, Sopen03g017130, Sopen04g017840, Sopen04g027980, Sopen07g018440, Sopen05g023590, Sopen04g026060, Sopen09g011800, Sopen10g018560,
Sopen05g016740, Sopen07g018420, Sopen11g015110, Sopen03g021390, Sopen11g011300, Sopen11g001230, Sopen09g031490, Sopen01g011930, Sopen00g001710, Sopen03g038880, Sopen08g013250, Sopen02g035590, Sopen10g027390, Sopen05g021550, Sopen01g043130, Sopen11g011660, Sopen12g031180, Sopen02g012610, Sopen10g005290, Sopen07g023380, Sopen12g016060, Sopen07g013210, Sopen02g002380, Sopen05g012120, Sopen02g021590,
Sopen09g010620, Sopen07g031270, Sopen02g005880, Sopen03g010920, Sopen10g035530, Sopen10g010050, Sopen11g010110, Sopen12g024870, Sopen08g019050, Sopen08g013110, Sopen07g018880, Sopen07g019690, Sopen08g021320, Sopen06g009890, Sopen03g033790, Sopen07g009570, Sopen10g032300, Sopen06g008490, Sopen01g019370, Sopen04g018070, Sopen01g043190, Sopen09g018630, Sopen04g009370, Sopen03g017720, Sopen08g003260,
Sopen05g006670, Sopen10g025050, Sopen03g034600, Sopen04g030950, Sopen01g012350, Sopen10g013950, Sopen06g028390, Sopen01g039570, Sopen10g023510, Sopen10g032260, Sopen07g027940, Sopen06g031880, Sopen09g021500, Sopen02g034600, Sopen12g001460, Sopen06g025460, Sopen01g040690, Sopen01g033420, Sopen05g027200, Sopen02g032340, Sopen01g024150, Sopen00g008180, Sopen04g004220, Sopen11g028380, Sopen02g004160,
Sopen03g033540, Sopen02g021640, Sopen12g030000, Sopen10g020090, Sopen03g018230, Sopen07g029320, Sopen01g015570, Sopen10g011710, Sopen11g018270, Sopen11g024170, Sopen08g013720, Sopen07g002540, Sopen01g008940, Sopen04g012890, Sopen01g014630, Sopen10g018880, Sopen10g029570, Sopen12g033670, Sopen05g011620, Sopen09g017670, Sopen09g018320, Sopen04g010460, Sopen04g021460, Sopen02g009020, Sopen06g029950,
Sopen09g025810, Sopen08g019530, Sopen07g009550, Sopen03g032540, Sopen08g003220, Sopen12g018850, Sopen03g026740, Sopen10g011410, Sopen06g022620, Sopen09g031760, Sopen06g032510, Sopen01g002900, Sopen03g002390, Sopen02g001450, Sopen03g011830, Sopen03g020680, Sopen10g015940, Sopen02g003300, Sopen05g021090, Sopen07g014010, Sopen02g036410, Sopen08g017560, Sopen07g010840, Sopen02g028870, Sopen10g015900,
Sopen10g026070, Sopen01g035140, Sopen10g034120, Sopen04g030540, Sopen02g004840, Sopen03g008550, Sopen10g032380, Sopen06g034210, Sopen08g004570, Sopen03g017790, Sopen09g020390, Sopen00g005700, Sopen07g015150, Sopen05g014680, Sopen09g017760, Sopen03g026360, Sopen03g037260, Sopen07g007760, Sopen04g017380, Sopen08g019000, Sopen02g001730, Sopen07g026860, Sopen12g025330, Sopen01g036410, Sopen06g021380,
Sopen03g036560, Sopen07g024140, Sopen04g024560, Sopen05g003650, Sopen06g008880, Sopen08g031460, Sopen08g008970, Sopen07g031050, Sopen12g034920, Sopen07g005730, Sopen01g013650, Sopen01g034480, Sopen05g012420, Sopen07g009890, Sopen01g018510, Sopen01g024450, Sopen00g007010, Sopen11g021300, Sopen04g015820, Sopen08g008170, Sopen10g013250, Sopen08g006810, Sopen02g032540, Sopen05g022960, Sopen06g025730,
Sopen08g011740, Sopen11g019950, Sopen03g013930, Sopen10g017340, Sopen01g022210, Sopen05g033560, Sopen08g017860, Sopen06g002540, Sopen12g012040, Sopen04g002380, Sopen06g028830, Sopen01g022580, Sopen12g013500, Sopen11g018770, Sopen06g010090, Sopen09g015930, Sopen01g001850, Sopen03g023640, Sopen01g016000, Sopen06g023530, Sopen01g042250, Sopen03g029790, Sopen08g007970, Sopen08g018810, Sopen12g015880,
Sopen06g008020, Sopen08g028190, Sopen10g025020, Sopen03g024750, Sopen11g006040, Sopen01g009610, Sopen12g004450, Sopen06g029010, Sopen01g021020, Sopen03g025050, Sopen04g014170, Sopen11g010550, Sopen09g024150, Sopen05g009990, Sopen12g017520, Sopen08g008080, Sopen04g008840, Sopen01g021390, Sopen08g017920, Sopen01g012640, Sopen05g015320, Sopen07g008820, Sopen02g035650, Sopen03g004910, Sopen06g009010,
Sopen05g022650, Sopen01g019700, Sopen08g003910, Sopen07g023070, Sopen09g009950, Sopen06g015020, Sopen12g003560, Sopen03g017520, Sopen03g014680, Sopen03g023780, Sopen03g009090
